1,6-anhydro-N-acetylmuramate degradation in Dyella dinghuensis

Class: Amino-sugar metabolism. Proteins placed by automatic annotation (unreviewed entries).

Member: anhydro-N-acetylmuramic acid kinase (EC 2.7.1.170). Genes: anmK (EKH79_14265, A0A3S0PWN8)
  1,6-anhydro-N-acetyl-beta-muramate + ATP + H2O = N-acetyl-D-muramate 6-phosphate + ADP + H(+) [RHEA:24952]
